syringetin biosynthesis

Organism: Fragaria vesca subsp. Vesca
Source: Fvesca_vescaCyc enzyme list, placed on PMN pathways by enzyme name (computationally predicted pathway/genome database)

Identifier: PWY-5391
Pathway class: Flavonol Biosynthesis
Linked pathways: (+)-dihydrokaempferol -> flavonol biosynthesis
Evidence in the reference record: computational

Summary (from the reference record of this pathway):
General background: The 3',5'-methylated flavonol syringetin and its precursor myricetin has been found throughout the plant kingdom (e.g. [PMID 1367884] [PMID 10856635] [PMID 14690384] [PMID 15806302] but as for many other flavonoids the glycosylated derivatives occur more frequently than their aglycons. The occurrence of laricitrin, the 3'-monomethylated derivative of myricetin and direct precursor for syringetin has been verified during metabolic profiling in plants [PMID 17002441]. That demonstrates the existence of that compound (and its glucosides) on its own, indicating that laricitrin is not merely a transient intermediate of the pathway as assumed earlier. The pharmaceutical importance for human health has been demonstrated for many flavonols (for example pinobanksin biosynthesis, kaempferol glycoside biosynthesis (Arabidopsis), rutin biosynthesis). Similar reports exist with regard to myricetin and its methylated derivatives. The therapeutic potential of these compounds are considerable, as antioxidants as well as their use as anti-inflammatory, antiartherosclerotic and antithrombotic agents that have been revealed in related animal research (reviewed by [PMID 9251891]). Moreover, myricetin was found to reduce the danger of skin cancer, indicating its usefulness as an anticarcinogen [PMID 3128399]. About the pathway: The enzymatic step(s) representing the entry towards the biosynthetic route of syringetin are catalyzed by enzymes that form the intermediate dihydromyricetin. That is the first flavonol bearing three hydroxyl groups on the flavonoid B-ring. Dihydromyricetin is the branch point flavonol that is central to both the formation of syringetin and the biosynthesis of corresponding anthocyanins such as delphinidin (see anthocyanin biosynthesis (delphinidin 3-O-glucoside)) and derivatives thereof (e.g. petunidin, hirsutin, ternatin). The enzymes catalyzing the formation of dihydromyrecetin are cytochrome P450 dependent monooxygenases that either introduce two hydroxyl groups to dihydrokaempferol (flavonoid 3',5'-hydroxylases)(e.g. [PMID 10476065]) or form that compound using the successive interconnection of flavonoid 3'-hydroxylase (e.g. [PMID 10504566]) and flavonoid 3',5'-hydroxylase (e.g. [PMID 10567704]) via dihydroquercetin. The 2-oxoglutarate dependent flavonol synthase catalyzing the formation of flavonols from dihydroflavonols (EC 1.14.11.23) have been found in several plants [PMID 16556978] [PMID 12620339] [PMID 12782296] however the specific conversion of dihyromyricetin to myricetin remains to be corroborated. The final step in the pathway, the 3'- and 5'-O-methylation forming laricitrin and syringetin, respectively is carried out by a unique O-methyltransferase (CrOMT2) that catalyzes two consecutive methylation steps on the same substrate. It was demonstrated that dihydromyricetin was also a suitable substrate for this enzyme. The methylation pattern corresponds to the glycosides and anthocyanins found in Catharanthus roseus which supports the involvement of CrOMT2 in their biosynthesis [PMID 12482447].

Steps:
1. (+)-dihydrokaempferol + NADPH + dioxygen => (+)-taxifolin + NADP+ + H2O (EC 1.14.13.21; RXN-525)
   enzyme: flavonoid 3'-monooxygenase, encoded by FvH4_7g17300, FvH4_4g23820, FvH4_4g29810, FvH4_5g10880, FvH4_5g14010, FvH4_1g08780, FvH4_1g08790, FvH4_6g34910, FvH4_6g34950
2. (+)-taxifolin + dioxygen + NADPH + H+ => (+)-dihydromyricetin + NADP+ + H2O (EC 1.14.13; RXN-13718)
   no enzyme is linked to this step in the database
3. (+)-dihydromyricetin + 2-oxoglutarate + dioxygen => myricetin + succinate + CO2 + H2O (EC 1.14.20.6; RXN-8450)
   no enzyme is linked to this step in the database
4. S-adenosyl-L-methionine + myricetin => H+ + laricitrin + S-adenosyl-L-homocysteine (EC 2.1.1.267; RXN-8451)
   no enzyme is linked to this step in the database
5. S-adenosyl-L-methionine + laricitrin => syringetin + S-adenosyl-L-homocysteine + H+ (EC 2.1.1.267; RXN-8452)
   no enzyme is linked to this step in the database

Genes (9): FvH4_7g17300, FvH4_4g23820, FvH4_4g29810, FvH4_5g10880, FvH4_5g14010, FvH4_1g08780, FvH4_1g08790, FvH4_6g34910, FvH4_6g34950
